Transferases: transferring alkyl or aryl groups, other than methyl groups (EC 2.5) in the metabolic network seed_Seed176299_10 of Agrobacterium fabrum (strain C58 / ATCC 33970) (Agrobacterium tumefaciens (strain C58))

- porphobilinogen:(4-[2-carboxyethyl]-3-[carboxymethyl]pyrrol-2-yl)methyltransferase (hydrolysing) (rxn00060): 4 porphobilinogen + H2O => hydroxymethylbilane + 4 NH4(+) [cytoplasm]. Genes: peg.2657. EC 2.5.1.61
- Phosphoenolpyruvate:3-phosphoshikimate 5-O-(1-carboxyvinyl)-transferase (rxn02476): 3-phosphoshikimate + phosphoenolpyruvate <=> 5-O-(1-carboxyvinyl)-3-phosphoshikimate + phosphate [cytoplasm]. Genes: peg.634. EC 2.5.1.19
- O4-succinyl-L-homoserine:hydrogen sulfide S-(3-amino-3-carboxypropyl)transferase (rxn05957): L-homocysteine + succinate <=> hydrogen sulfide + O-succinyl-L-homoserine [cytoplasm]. Genes: (peg.1270 and peg.1271) or peg.423. EC 2.5.1.48
- O-Succinyl-L-homoserine succinate-lyase (deaminating; 2-oxobutanoate-forming) (rxn00740): O-succinyl-L-homoserine + H2O => 2-oxobutanoate + H(+) + succinate + NH4(+) [cytoplasm]. Genes: peg.3020 or peg.3647. EC 2.5.1.48
- R05611 (rxn12008): all-trans-heptaprenyl diphosphate + isopentenyl diphosphate => diphosphate + all-trans-octaprenyl diphosphate [cytoplasm]. Genes: peg.626 or peg.2729. EC 2.5.1.-
- O-Acetyl-L-homoserine succinate-lyase (adding cysteine) (rxn02302): D-cystathionine + H(+) + acetate <=> O-acetyl-L-homoserine + L-cysteine [cytoplasm]. Genes: peg.3020 or peg.3647. EC 2.5.1.48
- 2-amino-4-hydroxy-6-hydroxymethyl-7,8-dihydropteridine:4-aminobenzoate 2-amino-4-hydroxydihydropteridine-6-methenyltransferase (rxn02200): 4-aminobenzoate + 6-hydroxymethyl-7,8-dihydropterin <=> 7,8-dihydropteroate + H2O [cytoplasm]. Genes: peg.1373. EC 2.5.1.15
- geranylgeranyl-diphosphate:isopentenyl-diphosphate transtransferase (rxn05287): (2E,6E,10E)-geranylgeranyl diphosphate + isopentenyl diphosphate => diphosphate + (2E,6E,10E,14E)-geranylfarnesyl diphosphate [cytoplasm]. Genes: peg.626 or peg.2729. EC 2.5.1.81
- R05612 (rxn03891): all-trans-hexaprenyl diphosphate + isopentenyl diphosphate => diphosphate + all-trans-heptaprenyl diphosphate [cytoplasm]. Genes: peg.626 or peg.2729. EC 2.5.1.30
- R05613 (rxn03892): (2E,6E,10E,14E)-geranylfarnesyl diphosphate + isopentenyl diphosphate => diphosphate + all-trans-hexaprenyl diphosphate [cytoplasm]. Genes: peg.626 or peg.2729. EC 2.5.1.-, 2.5.1.33
- R02508 (rxn01816): D-cystathionine + H(+) + succinate <=> L-cysteine + O-succinyl-L-homoserine [cytoplasm]. Genes: peg.3020 or peg.3647. EC 2.5.1.48
- prephytoene diphosphate:geranylgeranyl-diphosphate geranylgeranyltransferase (rxn05031): prephytoene diphosphate => diphosphate + all-trans-phytoene + H(+) [cytoplasm]. Genes: peg.1583. EC 2.5.1.32
- 2-amino-4-hydroxy-6-hydroxymethyl-7,8-dihydropteridine-diphosphate:4-aminobenzoate 2-amino-4-hydroxydihydropteridine-6-methenyltransferase (rxn02201): 4-aminobenzoate + (7,8-dihydropterin-6-yl)methyl diphosphate => diphosphate + 7,8-dihydropteroate [cytoplasm]. Genes: peg.1373. EC 2.5.1.15
- O-acetyl-L-homoserine:hydrogen sulfide S-(3-amino-3-carboxypropyl)transferase (rxn00952): hydrogen sulfide + O-acetyl-L-homoserine => L-homocysteine + acetate [cytoplasm]. Genes: (peg.1270 and peg.1271) or peg.423. EC 2.5.1.49
- O3-acetyl-L-serine:thiosulfate 2-amino-2-carboxyethyltransferase (reducing, L-cysteine-forming) (rxn05733): thiosulfate + O-acetyl-L-serine + Thioredoxin <=> acetate + sulfite + trdox + L-cysteine [cytoplasm]. Genes: peg.304. EC 2.5.1.47, 2.5.1.49
- 2-methyl-4-amino-5-hydroxymethylpyrimidine-diphosphate:4-methyl-5-(2-phosphoethyl)-thiazole 2-methyl-4-aminopyridine-5-methenyltransferase (rxn02305): 4-amino-2-methyl-5-(diphosphooxymethyl)pyrimidine + H(+) + 4-methyl-5-(2-phosphooxyethyl)-thiazole <=> diphosphate + thiamine phosphate [cytoplasm]. Genes: peg.3584 or peg.3130. EC 2.5.1.3
- (2E,6E)-farnesyl-diphosphate:isopentenyl-diphosphate cistransferase (adding 8 isopentenyl units) (rxn04308): (2Z,6E,10E)-geranylgeranyl diphosphate + 7 isopentenyl diphosphate => 7 diphosphate + di-trans,octa-cis-undecaprenyl diphosphate [cytoplasm]. Genes: peg.1401. EC 2.5.1.31
- all-trans-octaprenyl-diphosphate:4-hydroxybenzoate 3-octaprenyltransferase (rxn03893): all-trans-octaprenyl diphosphate + 4-hydroxybenzoate => diphosphate + 4-hydroxy-3-(all-trans-octaprenyl)benzoate [cytoplasm]. Genes: peg.644. EC 2.5.1.39
- glycerone phosphate:iminosuccinate alkyltransferase (cyclizing) (rxn02988): Iminoaspartate + dihydroxyacetone phosphate => H(+) + quinolinate + phosphate + 2 H2O [cytoplasm]. Genes: peg.3916. EC 2.5.1.72
- Heme O synthase, mitochondrial (rxn08707): diphosphate + Fe(II)-heme o <=> (2E,6E)-farnesyl diphosphate + heme b + 2 H(+) + H2O [cytoplasm]. Genes: peg.768. EC 2.5.1.141
- ATP:cob(I)alamin Co-beta-adenosyltransferase (rxn08194): adenosylcob(III)alamin + triphosphate <=> Cbl + ATP + H(+) [cytoplasm]. Genes: peg.3439 or peg.2817. EC 2.5.1.17
- Geranylgeranyl-diphosphate:geranylgeranyl-diphosphate geranylgeranyltransferase (rxn01489): H(+) + 2 (2E,6E,10E)-geranylgeranyl diphosphate => diphosphate + prephytoene diphosphate [cytoplasm]. Genes: peg.1583. EC 2.5.1.32
- Phosphoenolpyruvate:UDP-N-acetyl-D-glucosamine 1-carboxyvinyl-transferase (rxn00461): UDP-N-acetyl-alpha-D-glucosamine + phosphoenolpyruvate <=> UDP-N-acetyl-3-O-(1-carboxyvinyl)-alpha-D-glucosamine + phosphate [cytoplasm]. Genes: peg.537. EC 2.5.1.7
- prephytoene diphosphate:geranylgeranyl-diphosphate geranylgeranyltransferase (rxn02945): prephytoene diphosphate => diphosphate + 15-cis-phytoene + H(+) [cytoplasm]. Genes: peg.1583. EC 2.5.1.32
- ATP:cob(I)yrinic acid-a,c-diamide Cobeta-adenosyltransferase (rxn03535): ATP + Cob(I)yrinate diamide + H(+) <=> adenosylcob(III)yrinate a,c-diamide + triphosphate [cytoplasm]. Genes: peg.3439 or peg.2817. EC 2.5.1.17
- phosphoenolpyruvate:D-arabinose-5-phosphate C-(1-carboxyvinyl)transferase (phosphate-hydrolysing, 2-carboxy-2-oxoethyl-forming) (rxn02331): D-arabinose 5-phosphate + phosphoenolpyruvate + H2O => 3-deoxy-alpha-D-manno-2-octulosonate-8-phosphate + phosphate [cytoplasm]. Genes: peg.1447. EC 2.5.1.55
- trans,trans-Farnesyl-diphosphate:isopentenyl-diphosphate farnesyltranstransferase (rxn01486): (2E,6E)-farnesyl diphosphate + isopentenyl diphosphate => diphosphate + (2E,6E,10E)-geranylgeranyl diphosphate [cytoplasm]. Genes: peg.626 or peg.2729. EC 2.5.1.29
- ATP:L-methionine S-adenosyltransferase (rxn00126): ATP + L-methionine + H2O => diphosphate + S-adenosyl-L-methionine + phosphate [cytoplasm]. Genes: peg.353. EC 2.5.1.6
- ATP:cobinamide Cobeta-adenosyltransferase (rxn05029): adenosylcob(III)inamide + triphosphate <=> ATP + Cobinamide + H(+) [cytoplasm]. Genes: peg.3439 or peg.2817. EC 2.5.1.17
- 5-amino-6-(D-ribitylamino)uracil butanedionetransferase (rxn03080): 6,7-dimethyl-8-(1-D-ribityl)lumazine + H(+) + phosphate + 2 H2O <=> 1-deoxy-L-glycero-tetrulose 4-phosphate + 4--1-D-Ribitylamino-5-aminouracil [cytoplasm]. Genes: peg.1191. EC 2.5.1.78
- Geranyl-diphosphate:isopentenyl-diphosphate geranyltrans-transferase (rxn01466): (2E)-geranyl diphosphate + isopentenyl diphosphate => diphosphate + (2E,6E)-farnesyl diphosphate [cytoplasm]. Genes: peg.626 or peg.2729. EC 2.5.1.10
- Farnesyl diphosphate:Isopentenyl diphosphate farnesyl cistransferase (rxn03843): (2E,6E)-farnesyl diphosphate + isopentenyl diphosphate => (2Z,6E,10E)-geranylgeranyl diphosphate + diphosphate [cytoplasm]. Genes: peg.1401. EC 2.5.1, 2.5.1.-
- 6,7-Dimethyl-8-(1-D-ribityl)lumazine:6,7-dimethyl-8-(1-D-ribityl)lumazine 2,3-butanediyltransferase (rxn00048): 2 6,7-dimethyl-8-(1-D-ribityl)lumazine + H(+) => 4--1-D-Ribitylamino-5-aminouracil + riboflavin [cytoplasm]. Genes: peg.1189. EC 2.5.1.9
- O3-acetyl-L-serine:hydrogen-sulfide 2-amino-2-carboxyethyltransferase (rxn00649): hydrogen sulfide + O-acetyl-L-serine => acetate + L-cysteine [cytoplasm]. Genes: peg.1237 or peg.304. EC 2.5.1.47
- Phosphoenolpyruvate:D-erythrose-4-phosphate C-(1-carboxyvinyl)transferase (phosphate hydrolysing, 2-carboxy-2-oxoethyl-forming) (rxn01332): D-erythrose 4-phosphate + phosphoenolpyruvate + H2O => 7-phospho-2-dehydro-3-deoxy-D-arabino-heptonate + phosphate [cytoplasm]. Genes: peg.1628 or peg.2708. EC 2.5.1.54
- GPPSYN-RXN (rxn01213): dimethylallyl diphosphate + isopentenyl diphosphate => (2E)-geranyl diphosphate + diphosphate [cytoplasm]. Genes: peg.626 or peg.2729. EC 2.5.1.10, 2.5.1.1, 2.5.1.29
